Organism: Piprites chloris. Proteins placed by automatic annotation (unreviewed entries).

Sub-pathway: L-glutamate from L-proline
Step 2 of 2: L-glutamate gamma-semialdehyde dehydrogenase (EC 1.2.1.88). Genes: Aldh4a1 (PIPCHL_R11713, A0A7L0JDI6)
  L-glutamate 5-semialdehyde + NAD(+) + H2O = L-glutamate + NADH + 2 H(+) [RHEA:30235]

Pathway: L-proline degradation into L-glutamate (amino-acid degradation) in Piprites chloris.
